A KEGG organism pathway
Organism: Nitrosarchaeum sp. AC2 (Prokaryotes > Archaea > Nitrososphaerota > Nitrosarchaeum)
Genes are placed on KEGG's reference pathway by orthology. The organism may not use every step.

[Reaction sequence 1 (genes listed for only part of it)]
1. GTP => Formamidopyrimidine nucleoside triphosphate. GTP + H2O <=> Formamidopyrimidine nucleoside triphosphate (R00428, EC 3.5.4.16). Catalysed by GTP cyclohydrolase IA: folE (DSQ20_00230).
2. Formamidopyrimidine nucleoside triphosphate => 2,5-Diaminopyrimidine nucleoside triphosphate. Formamidopyrimidine nucleoside triphosphate + H2O <=> 2,5-Diaminopyrimidine nucleoside triphosphate + Formate (R05046, EC 3.5.4.16). Catalysed by GTP cyclohydrolase IA: folE.
3. 2,5-Diaminopyrimidine nucleoside triphosphate <=> 2,5-Diamino-6-(5'-triphosphoryl-3',4'-trihydroxy-2'-oxopentyl)-amino-4-oxopyrimidine (R05048, EC 3.5.4.16). Catalysed by GTP cyclohydrolase IA: folE.
4. 2,5-Diamino-6-(5'-triphosphoryl-3',4'-trihydroxy-2'-oxopentyl)-amino-4-oxopyrimidine => 7,8-Dihydroneopterin 3'-triphosphate. 7,8-Dihydroneopterin 3'-triphosphate + H2O <=> 2,5-Diamino-6-(5'-triphosphoryl-3',4'-trihydroxy-2'-oxopentyl)-amino-4-oxopyrimidine (R04639, EC 3.5.4.16). Catalysed by GTP cyclohydrolase IA: folE.
5. 7,8-Dihydroneopterin 3'-triphosphate => 6-Carboxy-5,6,7,8-tetrahydropterin. 7,8-Dihydroneopterin 3'-triphosphate + H2O <=> 6-Carboxy-5,6,7,8-tetrahydropterin + Acetaldehyde + Triphosphate (R09959, EC 4.1.2.50). Catalysed by 6-pyruvoyltetrahydropterin/6-carboxytetrahydropterin synthase: DSQ20_08615.
6. 6-Carboxy-5,6,7,8-tetrahydropterin => 7-Carboxy-7-carbaguanine. 6-Carboxy-5,6,7,8-tetrahydropterin <=> 7-Carboxy-7-carbaguanine + Ammonia (R10002, EC 4.3.99.3). Catalysed by 7-carboxy-7-deazaguanine synthase: DSQ20_00225.
7. 7-Carboxy-7-carbaguanine => 7-Cyano-7-carbaguanine. 2 ATP + Ammonia + 7-Carboxy-7-carbaguanine <=> 2 AMP + 2 Diphosphate + 7-Cyano-7-carbaguanine (R09978, EC 6.3.4.20). Catalysed by 7-cyano-7-deazaguanine synthase: DSQ20_00240, DSQ20_01140, DSQ20_01155.
8. 7-Cyano-7-carbaguanine => 7-Aminomethyl-7-carbaguanine. Reaction R07605. No gene is listed for this step.

[Further reactions]
6-(Hydroxymethyl)-7,8-dihydropterin => 6-Hydroxymethyl-7,8-dihydropterin diphosphate. ATP + 6-(Hydroxymethyl)-7,8-dihydropterin <=> AMP + 6-Hydroxymethyl-7,8-dihydropterin diphosphate (R03503, EC 2.7.6.3). Catalysed by 2-amino-4-hydroxy-6-hydroxymethyldihydropteridine diphosphokinase: DSQ20_09155.
6-(Hydroxymethyl)-7,8-dihydropterin => Dihydropteroate. 6-(Hydroxymethyl)-7,8-dihydropterin + 4-Aminobenzoate <=> Dihydropteroate + H2O (R03066, EC 2.5.1.15). Catalysed by dihydropteroate synthase: folP (DSQ20_09150).
6-Hydroxymethyl-7,8-dihydropterin diphosphate => Dihydropteroate. 6-Hydroxymethyl-7,8-dihydropterin diphosphate + 4-Aminobenzoate <=> Diphosphate + Dihydropteroate (R03067, EC 2.5.1.15). Catalysed by dihydropteroate synthase: folP.
7,8-Dihydroneopterin 3'-triphosphate => 6-Pyruvoyltetrahydropterin. 7,8-Dihydroneopterin 3'-triphosphate <=> 6-Pyruvoyltetrahydropterin + Triphosphate (R04286, EC 4.2.3.12). Catalysed by 6-pyruvoyltetrahydropterin/6-carboxytetrahydropterin synthase: DSQ20_08615.

Name of this pathway: Folate biosynthesis - Nitrosarchaeum sp. AC2
KEGG pathway nic00790
Class: Metabolism > Metabolism of cofactors and vitamins
